AMP biosynthesis via salvage pathway in Hymenobacter jeollabukensis

Class: Purine metabolism. Proteins placed by automatic annotation (unreviewed entries).

Sub-pathway: AMP from ADP
Step 1 of 1: adenylate kinase (EC 2.7.4.3). Genes: adk (FDY95_11685, A0A5R8WRA2)
  AMP + ATP = 2 ADP [RHEA:12973]
